Organism: Cryptococcus gattii WM276. Proteins placed by automatic annotation (unreviewed entries).

Sub-pathway: (S)-dihydroorotate from bicarbonate
Step 2 of 3: aspartate carbamoyltransferase (EC 2.1.3.2); carbamoyl-phosphate synthase (glutamine-hydrolyzing) (EC 6.3.5.5); carbamoyl-phosphate synthase (ammonia) (EC 6.3.4.16); glutaminase (EC 3.5.1.2). Genes: CGB_A6470C (E6QY73)
  carbamoyl phosphate + L-aspartate = N-carbamoyl-L-aspartate + phosphate + H(+) [RHEA:20013]
  hydrogencarbonate + L-glutamine + 2 ATP + H2O = carbamoyl phosphate + L-glutamate + 2 ADP + phosphate + 2 H(+) [RHEA:18633]
  hydrogencarbonate + NH4(+) + 2 ATP = carbamoyl phosphate + 2 ADP + phosphate + 2 H(+) [RHEA:18029]
  L-glutamine + H2O = L-glutamate + NH4(+) [RHEA:15889]

Sub-pathway: orotate from (S)-dihydroorotate (quinone route)
Step 1 of 1: dihydroorotate dehydrogenase (quinone) (EC 1.3.5.2). Genes: CGB_C6230C (E6R1Q1)
  (S)-dihydroorotate + a quinone = orotate + a quinol [RHEA:30187]

Sub-pathway: UMP from orotate
Step 2 of 2: orotidine-5'-phosphate decarboxylase (EC 4.1.1.23). Genes: CGB_D0260W (E6R594)
  orotidine 5'-phosphate + H(+) = UMP + CO2 [RHEA:11596]

Not placed at a step:
Other members. Genes: CGB_A8230W (E6QYI8), CGB_G1340W (E6R931)

Pathway: UMP biosynthesis via de novo pathway (pyrimidine metabolism) in Cryptococcus gattii WM276.
